Redox homeostasis > ascorbate-based redox regulation > ascorbate metabolism > L-galactose biosynthesis pathway > GDP-L-galactose phosphorylase (VTC2/5)
Gossypium hirsutum, MapMan bin assignment (PLAZA 5.0)

Identifier: 10.5.6.1.5
Parent bin: Redox homeostasis > ascorbate-based redox regulation > ascorbate metabolism > L-galactose biosynthesis pathway

Genes assigned to this bin (6):
Gohir.D01G069800 Gohir.A01G083300 Gohir.1Z049737 Gohir.D05G373300 Gohir.A13G137200 Gohir.D13G141700
